Organism: Homo sapiens
Evidence: text mining, prediction, high-throughput screens or automatic expansion of pathway diagrams; not curated as such by hand

Text-mined or predicted regulation:
1. E2F4 (Transcription factor E2F4) regulates transcription of [this gene product] [HTRIdb, PAZAR, DoRothEA confidence D; PMID 17531812]
2. FOXG1 (Forkhead box protein G1) induces transcription of [this gene product] [GEREDB; PMID 19450575]
3. SMAD6 (SMAD family member 6) induces transcription of [this gene product] [GEREDB; PMID 15716278]
4. Transcription factors without a cited paper, each regulates transcription of [this gene product]: CEBPA, CTCF, EGR1, ESR1, FOS, FOXA1, FOXP1, GATA2, HNF4A, MITF, PRDM14, RUNX1, STAT1, TFAP2C, ZNF263 [PAZAR, DoRothEA confidence D]; LEF1 [ReMap, DoRothEA confidence D]; SOX2 [ARACNe-GTEx, PAZAR, DoRothEA confidence D]; TCF12 [ENCODE-proximal]; TP53, WT1 [RegNetwork, TRED, DoRothEA confidence D]

Target: FOXD1
Identifier: Q16676
Protein name: Forkhead box protein D1